# Other glycan degradation - Harpegnathos saltator (Jerdon's jumping ant)
KEGG pathway hst00511
Organism: Harpegnathos saltator (Jerdon's jumping ant) (Eukaryotes > Animals > Insects > Hymenoptera)
Genes are placed on KEGG's reference pathway by orthology. The organism may not use every step.
Class: Metabolism > Glycan biosynthesis and metabolism

[Genes]
* 105188153: beta-galactosidase [K12309; EC 3.2.1.23]
* 105181998: beta-hexosaminidase subunit beta [K12373; EC 3.2.1.52]
* Hexo1 (105184376): chitooligosaccharidolytic beta-N-acetylglucosaminidase [K12373; EC 3.2.1.52]
* 105182859: hexosaminidase D [K14459; EC 3.2.1.52]
* 105191634: hexosaminidase D [K14459; EC 3.2.1.52]
* fdl (105187414): probable beta-hexosaminidase fdl [K20730; EC 3.2.1.52]
* alpha-Man-IIb (105190290): alpha-mannosidase 2 isoform X1 [K01191; EC 3.2.1.24]
* LManII (105190275): lysosomal alpha-mannosidase isoform X1 [K12311; EC 3.2.1.24]
* beta-Man (105190696): LOW QUALITY PROTEIN: beta-mannosidase [K01192; EC 3.2.1.25]
* 105189893: uncharacterized protein LOC105189893 isoform X1 [K01227; EC 3.2.1.96]
* Fuca (105184848): alpha-L-fucosidase [K01206; EC 3.2.1.51]
* 105185089: N(4)-(Beta-N-acetylglucosaminyl)-L-asparaginase isoform X2 [K01444; EC 3.5.1.26]
* 105189822: glucosylceramidase isoform X1 [K01201; EC 3.2.1.45]
